Organism: Dioscorea dumetorum
Source: MapMan bin assignment (PLAZA 5.0)

SYP5-group component (4):
DDU479G0081 DDU826G0016 DDU317G0015 DDU272G0567

SYP6-group component (2):
DDU414G0003, DDU444G0054

SYP7-group component (3):
DDU521G0271, DDU787G0007, DDU556G0519

Bs14-group component (3):
DDU002G0659, DDU895G0012, DDU914G0192

SFT12-group component (1):
DDU272G0514

MapMan bin: Vesicle trafficking > post-Golgi trafficking > target membrane fusion > membrane fusion complexes > Qc-type SNARE components
Identifier: 22.3.5.1.4
Parent bin: Vesicle trafficking > post-Golgi trafficking > target membrane fusion > membrane fusion complexes
Child terms with annotated genes: Vesicle trafficking > post-Golgi trafficking > target membrane fusion > membrane fusion complexes > Qc-type SNARE components > SYP5-group component (4); Vesicle trafficking > post-Golgi trafficking > target membrane fusion > membrane fusion complexes > Qc-type SNARE components > SYP6-group component (2); Vesicle trafficking > post-Golgi trafficking > target membrane fusion > membrane fusion complexes > Qc-type SNARE components > SYP7-group component (3); Vesicle trafficking > post-Golgi trafficking > target membrane fusion > membrane fusion complexes > Qc-type SNARE components > Bs14-group component (3); Vesicle trafficking > post-Golgi trafficking > target membrane fusion > membrane fusion complexes > Qc-type SNARE components > SFT12-group component (1)
